L-leucine biosynthesis in Fusarium mexicanum

Class: Amino-acid biosynthesis. Proteins placed by automatic annotation (unreviewed entries).

Sub-pathway: L-leucine from 3-methyl-2-oxobutanoate
Step 2 of 4: 3-isopropylmalate dehydratase (EC 4.2.1.33). Genes: FMEXI_3823 (A0A8H5N2W5)
  (2R,3S)-3-isopropylmalate = (2S)-2-isopropylmalate [RHEA:32287]
Step 3 of 4: 3-isopropylmalate dehydrogenase (EC 1.1.1.85). Genes: FMEXI_7689 (A0A8H5MVS5)
  (2R,3S)-3-isopropylmalate + NAD(+) = 4-methyl-2-oxopentanoate + CO2 + NADH [RHEA:32271]
